L-cysteine biosynthesis in Salipiger marinus

Class: Amino-acid biosynthesis. Proteins placed by automatic annotation (unreviewed entries).

Sub-pathway: L-cysteine from L-serine
Step 1 of 2: serine O-acetyltransferase (EC 2.3.1.30). Genes: SAMN04487993_102641 (A0A1G8SUP6)
  L-serine + acetyl-CoA = O-acetyl-L-serine + CoA [RHEA:24560]
